EMBL GEMs Salsuginibacillus kocurii DSM 18087: Nucleotide Salvage Pathway
Organism: Salsuginibacillus kocurii DSM 18087
85 reactions and 53 genes.
The model file names no subsystems; reactions are grouped by the subsystem or pathway that their identifiers have in BiGG, VMH, KEGG or MetaCyc, so a group may be only a fragment of its pathway.

- AMP + ATP <=> 2 ADP in the cytosol. Adenylate kinase (EC 2.7.4.3), encoded by WP_018924651.1.
- ATP => CAMP + Diphosphate in the cytosol. Adenylate cyclase (EC 4.6.1.1), no gene assigned.
- CAMP + H2O => AMP + H+ in the cytosol. 3',5'-cyclic-nucleotide phosphodiesterase (EC 3.1.4.53), encoded by WP_018922408.1.
- ATP + H+ + H2O => ITP + Ammonium in the cytosol. ATP amine hydrolysis (spontaneous) (EC 3.5.4.18), spontaneous (no gene).
- H2O + ITP => H+ + IDP + Phosphate in the cytosol. Nucleoside-triphosphatase (ITP) (EC 3.6.1.5), encoded by WP_018921298.1.
- H2O + ITP => H+ + IMP + Diphosphate in the cytosol. Nucleoside triphosphate pyrophosphorylase (itp) (EC 3.6.1.8), encoded by WP_026286299.1.
- H2O + IMP => Inosine + Phosphate in the cytosol. 5'-nucleotidase (IMP) (EC 3.1.3.5), encoded by WP_018924067.1.
- Inosine + Phosphate <=> Hypoxanthine + Alpha-D-Ribose 1-phosphate in the cytosol. Purine-nucleoside phosphorylase (Inosine) (EC 2.4.2.15), encoded by WP_018922145.1 or WP_018922146.1.
- H2O + Hypoxanthine + NAD+ => H+ + NADH + Xanthine in the cytosol. Hypoxanthine dehydrogenase (EC 1.17.1.4), encoded by WP_018922807.1 or WP_018922808.1 or WP_018922810.1 or WP_018922811.1 or WP_083910752.1.
- Phosphate + Xanthosine <=> Alpha-D-Ribose 1-phosphate + Xanthine in the cytosol. Purine-nucleoside phosphorylase (Xanthosine) (EC 2.4.2.1), encoded by WP_018922145.1 or WP_018922146.1.
- Adenosine + Phosphate <=> Adenine + Alpha-D-Ribose 1-phosphate in the cytosol. Purine-nucleoside phosphorylase (Adenosine) (EC 2.4.2.1), encoded by WP_018922145.1 or WP_018922146.1.
- Adenine + H+ + H2O => Hypoxanthine + Ammonium in the cytosol. Adenine deaminase (EC 3.5.4.2), encoded by WP_018921577.1 or WP_018923589.1 or WP_018923592.1.
- Hypoxanthine + 5-Phospho-alpha-D-ribose 1-diphosphate => IMP + Diphosphate in the cytosol. Hypoxanthine phosphoribosyltransferase (Hypoxanthine) (EC 2.4.2.8), encoded by WP_018924745.1.
- Deoxyinosine + Phosphate <=> 2-Deoxy-D-ribose 1-phosphate + Hypoxanthine in the cytosol. Purine-nucleoside phosphorylase (Deoxyinosine) (EC 2.4.2.4), encoded by WP_018922145.1 or WP_018922146.1.
- Deoxyuridine + Phosphate <=> 2-Deoxy-D-ribose 1-phosphate + Uracil in the cytosol. Deoxyuridine phosphorylase (EC 2.4.2.4), encoded by WP_018922146.1 or WP_018922147.1.
- Deoxyadenosine + Phosphate <=> 2-Deoxy-D-ribose 1-phosphate + Adenine in the cytosol. Purine-nucleoside phosphorylase (Deoxyadenosine) (EC 2.4.2.1), encoded by WP_018922145.1 or WP_018922146.1.
- Deoxyguanosine + Phosphate <=> 2-Deoxy-D-ribose 1-phosphate + Guanine in the cytosol. Purine-nucleoside phosphorylase (Deoxyguanosine) (EC 2.4.2.4), encoded by WP_018922145.1 or WP_018922146.1.
- Phosphate + Thymidine <=> 2-Deoxy-D-ribose 1-phosphate + Thymine in the cytosol. Thymidine phosphorylase (EC 2.4.2.4), encoded by WP_018922147.1.
- Guanine + 5-Phospho-alpha-D-ribose 1-diphosphate => GMP + Diphosphate in the cytosol. Guanine phosphoribosyltransferase (EC 2.4.2.8), encoded by WP_018924154.1 or WP_018924745.1.
- ATP + GMP <=> ADP + GDP in the cytosol. Guanylate kinase (GMP:ATP) (EC 2.7.4.8), encoded by WP_018921307.1.
- GMP + H2O => Guanosine + Phosphate in the cytosol. 5'-nucleotidase (GMP) (EC 3.1.3.5), encoded by WP_018922893.1 or WP_018924067.1.
- Guanosine + Phosphate <=> Guanine + Alpha-D-Ribose 1-phosphate in the cytosol. Purine-nucleoside phosphorylase (Guanosine) (EC 2.4.2.15), encoded by WP_018922145.1 or WP_018922146.1.
- Phosphate + Uridine <=> Alpha-D-Ribose 1-phosphate + Uracil in the cytosol. Pyrimidine-nucleoside phosphorylase (uracil) (EC 2.4.2.3), encoded by WP_018922147.1.
- 5-Phospho-alpha-D-ribose 1-diphosphate + Uracil => Diphosphate + UMP in the cytosol. Uracil phosphoribosyltransferase (EC 2.4.2.9), encoded by WP_018921321.1 or WP_018923177.1.
- H2O + UMP => Phosphate + Uridine in the cytosol. 5'-nucleotidase (UMP) (EC 3.1.3.5), encoded by WP_018922349.1 or WP_018922893.1 or WP_018924067.1.
- ATP + Uridine => ADP + H+ + UMP in the cytosol. Uridine kinase  ATPUridine (EC 2.7.1.48), encoded by WP_018924434.1.
- ATP + UMP <=> ADP + UDP in the cytosol. UMP kinase (EC 2.7.4.4), encoded by WP_018922216.1 or WP_018922524.1.
- GTP + Uridine => GDP + H+ + UMP in the cytosol. Uridine kinase (GTP:Uridine) (EC 2.7.1.48), encoded by WP_018924434.1.
- Adenine + 5-Phospho-alpha-D-ribose 1-diphosphate => AMP + Diphosphate in the cytosol. Adenine phosphoribosyltransferase (EC 2.4.2.8), encoded by WP_018924154.1.
- H2O + NAD+ + Xanthine => H+ + NADH + Urate in the cytosol. Xanthine dehydrogenase (EC 1.17.1.4), encoded by WP_018922807.1 or WP_018922808.1 or WP_018922810.1 or WP_018922811.1 or WP_083910752.1.
- 5-Phospho-alpha-D-ribose 1-diphosphate + Xanthine => Diphosphate + Xanthosine 5'-phosphate in the cytosol. Xanthine phosphoribosyltransferase (EC 2.4.2.8), encoded by WP_018924723.1.
- H2O + Xanthosine 5'-phosphate => Phosphate + Xanthosine in the cytosol. 5'-nucleotidase (XMP) (EC 3.1.3.5), encoded by WP_018922893.1 or WP_018924067.1.
- Cytosine + H+ + H2O => Ammonium + Uracil in the cytosol. Cytosine deaminase (EC 3.5.4.1), encoded by WP_026286157.1.
- ATP + CMP <=> ADP + CDP in the cytosol. Cytidylate kinase (CMP) (EC 2.7.4.25), encoded by WP_018922216.1.
- ATP + CDP <=> ADP + CTP in the cytosol. Nucleoside-diphosphate kinase (ATP:CDP) (EC 2.7.4.6), encoded by WP_018922238.1.
- CTP + H2O => CDP + H+ + Phosphate in the cytosol. Nucleoside-triphosphatase (CTP) (EC 3.6.1.5), encoded by WP_018921298.1.
- CDP + Reduced thioredoxin => DCDP + H2O + Oxidized thioredoxin in the cytosol. Ribonucleoside-diphosphate reductase (CDP) (EC 1.17.4.1), encoded by WP_018921664.1 or WP_018923806.1 or (WP_018924991.1 and WP_018924992.1).
- ATP + DCMP <=> ADP + DCDP in the cytosol. Cytidylate kinase (dCMP) (EC 2.7.4.25), encoded by WP_018922216.1.
- ATP + DCDP <=> ADP + DCTP in the cytosol. Nucleoside-diphosphate kinase (ATP:dCDP) (EC 2.7.4.6), encoded by WP_018922238.1.
- DCTP + H+ + H2O => DUTP + Ammonium in the cytosol. DCTP deaminase (EC 3.5.4.13), encoded by WP_018923438.1.
- DUTP + H2O => DUMP + H+ + Diphosphate in the cytosol. DUTP diphosphatase (EC 3.6.1.23), encoded by WP_018924062.1.
- DUMP + H2O => Deoxyuridine + Phosphate in the cytosol. 5'-nucleotidase (dUMP) (EC 3.1.3.89), encoded by WP_018922349.1 or WP_018922893.1.
- ATP + Deoxyuridine => ADP + DUMP + H+ in the cytosol. Deoxyuridine kinase (ATP:Deoxyuridine) (EC 2.7.1.21), encoded by WP_040606700.1.
- DUMP + 5,10-Methylenetetrahydrofolate => 7,8-Dihydrofolate + DTMP in the cytosol. Thymidylate synthase (EC 2.1.1.45), encoded by WP_018921860.1 or WP_018923227.1.
- ATP + DTMP <=> ADP + DTDP in the cytosol. DTMP kinase (EC 2.7.4.9), encoded by WP_018924706.1.
- ATP + DTDP <=> ADP + DTTP in the cytosol. Nucleoside-diphosphate kinase (ATP:dTDP) (EC 2.7.4.6), encoded by WP_018922238.1.
- DTTP + H2O => DTMP + H+ + Diphosphate in the cytosol. Nucleoside triphosphate pyrophosphorylase (dttp) (EC 3.6.1.19), encoded by WP_018924062.1 or WP_026286299.1.
- DTMP + H2O => Phosphate + Thymidine in the cytosol. 5'-nucleotidase (dTMP) (EC 3.1.3.89), encoded by WP_018922349.1 or WP_018922893.1.
- ATP + Thymidine => ADP + DTMP + H+ in the cytosol. Thymidine kinase (ATP:thymidine) (EC 2.7.1.21), encoded by WP_040606700.1.
- ATP + DUMP <=> ADP + DUDP in the cytosol. Uridylate kinase (dUMP) (EC 2.7.4.9), encoded by WP_018922216.1 or WP_018922524.1 or WP_018924706.1.
- ATP + DUDP <=> ADP + DUTP in the cytosol. Nucleoside-diphosphate kinase (ATP:dUDP) (EC 2.7.4.6), encoded by WP_018922238.1.
- DCTP + H2O => DCMP + H+ + Diphosphate in the cytosol. Nucleoside triphosphate pyrophosphorylase (dctp) (EC 3.6.1.65), encoded by WP_018921921.1 or WP_018923346.1 or WP_018924062.1 or WP_026286299.1.
- DCMP + H2O => Deoxycytidine + Phosphate in the cytosol. 5'-nucleotidase (dCMP) (EC 3.1.3.89), encoded by WP_018922893.1.
- Deoxycytidine + H+ + H2O => Deoxyuridine + Ammonium in the cytosol. Deoxycytidine deaminase (EC 3.5.4.5), encoded by WP_018923723.1.
- CTP + H2O => CMP + H+ + Diphosphate in the cytosol. Nucleoside triphosphate pyrophosphorylase (ctp) (EC 3.6.1.8), encoded by WP_018921921.1 or WP_018923346.1 or WP_026286299.1.
- 2 GTP => 2 Diphosphate + Cyclic diguanosine monophosphate in the cytosol. Diguanylate cyclase, encoded by WP_018921704.1 or WP_018922842.1 or WP_018922852.1 or WP_018923376.1 or WP_018924353.1 or WP_051081174.1 or WP_083910693.1.
- GTP + H+ + H2O => Ammonium + XTP in the cytosol. GTP amine hydrolysis (spontaneous), spontaneous (no gene).
- H2O + XTP => H+ + Diphosphate + Xanthosine 5'-phosphate in the cytosol. Nucleoside triphosphate pyrophosphorylase (xtp) (EC 3.6.1.66), encoded by WP_018921649.1.
- H2O + 5-Phosphoguanylyl(3->5)guanosine => 2 GMP + H+ in the cytosol. Linear diguanylate phosphodiesterase, no gene assigned.
- ATP + GDP <=> ADP + GTP in the cytosol. Nucleoside-diphosphate kinase (ATP:GDP) (EC 2.7.4.6), encoded by WP_018922238.1.
- ATP + UDP <=> ADP + UTP in the cytosol. Nucleoside-diphosphate kinase (ATP:UDP) (EC 2.7.4.6), encoded by WP_018922238.1.
- H2O + UTP => H+ + Diphosphate + UMP in the cytosol. Nucleoside triphosphate pyrophosphorylase (utp) (EC 3.6.1.8), encoded by WP_026286299.1.
- ATP + H+ + Nicotinate D-ribonucleotide <=> Deamino-NAD+ + Diphosphate in the cytosol. Nicotinate-nucleotide adenylyltransferase (EC 2.7.7.18), encoded by WP_018921921.1 or WP_018923686.1.
- CMP + H2O => Cytidine + Phosphate in the cytosol. 5'-nucleotidase (CMP) (EC 3.1.3.91), encoded by WP_018922893.1 or WP_018924067.1.
- Cytidine + H+ + H2O => Ammonium + Uridine in the cytosol. Cytidine deaminase (EC 3.5.4.5), encoded by WP_018923723.1.
- ATP + Cytidine => ADP + CMP + H+ in the cytosol. ATP:cytidine 5'-phosphotransferase (EC 2.7.1.48), encoded by WP_018924434.1.
- Cytidine + GTP => CMP + GDP + H+ in the cytosol. Cytidine kinase (GTP) (EC 2.7.1.48), encoded by WP_018924434.1.
- AMP + H2O => Adenosine + Phosphate in the cytosol. 5'-nucleotidase (AMP) (EC 3.1.3.5), encoded by WP_018922893.1 or WP_018924067.1.
- GTP + H2O => GDP + H+ + Phosphate in the cytosol. Nucleoside-triphosphatase (GTP) (EC 3.6.5.6), encoded by WP_018921298.1.
- GTP + H2O => GMP + H+ + Diphosphate in the cytosol. Nucleoside triphosphate pyrophosphorylase (gtp) (EC 3.6.1.8), encoded by WP_018922633.1 or WP_026286299.1.
- ATP + H2O => AMP + H+ + Diphosphate in the cytosol. Nucleoside triphosphate pyrophosphorylase (atp) (EC 3.6.1.8), encoded by WP_026286299.1.
- ADP + Reduced thioredoxin => DADP + H2O + Oxidized thioredoxin in the cytosol. Ribonucleoside-diphosphate reductase (ADP) (EC 1.17.4.1), encoded by WP_018921664.1 or WP_018923806.1 or (WP_018924991.1 and WP_018924992.1).
- ATP + DAMP <=> ADP + DADP in the cytosol. Deoxyadenylate kinase (EC 2.7.4.3), encoded by WP_018924651.1 or WP_083910682.1.
- ATP + DADP <=> ADP + DATP in the cytosol. Nucleoside-diphosphate kinase (ATP:dADP) (EC 2.7.4.6), encoded by WP_018922238.1.
- DATP + H+ + H2O => DITP + Ammonium in the cytosol. DATP amine hydrolysis (spontaneous), spontaneous (no gene).
- DITP + H2O => DIMP + H+ + Diphosphate in the cytosol. Nucleoside triphosphate pyrophosphorylase (ditp) (EC 3.6.1.66), encoded by WP_018921649.1 or WP_026286299.1.
- DIMP + H2O => Deoxyinosine + Phosphate in the cytosol. 5'-nucleotidase (dIMP), no gene assigned.
- DATP + H2O => DAMP + H+ + Diphosphate in the cytosol. Nucleoside triphosphate pyrophosphorylase (datp) (EC 3.6.1.19), encoded by WP_026286299.1.
- DAMP + H2O => Deoxyadenosine + Phosphate in the cytosol. 5'-nucleotidase (dAMP) (EC 3.1.3.89), encoded by WP_018922893.1.
- GDP + Reduced thioredoxin => DGDP + H2O + Oxidized thioredoxin in the cytosol. Ribonucleoside-diphosphate reductase (GDP) (EC 1.17.4.1), encoded by WP_018921664.1 or WP_018923806.1 or (WP_018924991.1 and WP_018924992.1).
- ATP + DGMP <=> ADP + DGDP in the cytosol. Deoxyguanylate kinase (dGMP:ATP) (EC 2.7.4.8), encoded by WP_018921307.1.
- ATP + DGDP <=> ADP + DGTP in the cytosol. Nucleoside-diphosphate kinase (ATP:dGDP) (EC 2.7.4.6), encoded by WP_018922238.1.
- DGTP + H2O => DGMP + H+ + Diphosphate in the cytosol. Nucleoside triphosphate pyrophosphorylase (dgtp) (EC 3.6.1.19), encoded by WP_018922633.1 or WP_026286299.1.
- DGMP + H2O => Deoxyguanosine + Phosphate in the cytosol. 5'-nucleotidase (dGMP) (EC 3.1.3.89), encoded by WP_018922893.1.
- Reduced thioredoxin + UDP => DUDP + H2O + Oxidized thioredoxin in the cytosol. Ribonucleoside-diphosphate reductase (UDP) (EC 1.17.4.1), encoded by WP_018921664.1 or WP_018923806.1 or (WP_018924991.1 and WP_018924992.1).